EIF5A hypusination in Pseudonaja textilis

Class: Protein modification. Proteins placed by automatic annotation (unreviewed entries).

Member: deoxyhypusine monooxygenase (EC 1.14.99.29). Genes: DOHH (A0A670XT30)
  [eIF5A protein]-deoxyhypusine + AH2 + O2 = [eIF5A protein]-hypusine + A + H2O [RHEA:14101]
